A KEGG organism pathway
Organism: Methylosinus trichosporium (Prokaryotes > Bacteria > Alphaproteobacteria > Methylosinus)
The steps and any description are KEGG's general ones. This genome's genes are matched to them by orthology.

[Reactions]
  5-Fluoromuconolactone => 2-Maleylacetate. 5-Fluoromuconolactone + H2O <=> 2-Maleylacetate + Hydrofluoric acid (R08120, EC 3.1.1.45). Catalysed by carboxymethylenebutenolidase: CQW49_13755.
  4-Fluoromuconolactone => 2-Maleylacetate. 4-Fluoromuconolactone + H2O <=> 2-Maleylacetate + Hydrofluoric acid (R08121, EC 3.1.1.45). Catalysed by carboxymethylenebutenolidase: CQW49_13755.

Name of this pathway: Fluorobenzoate degradation - Methylosinus trichosporium
KEGG pathway mtw00364
Class: Metabolism > Xenobiotics biodegradation and metabolism
